A KEGG organism pathway
Organism: Cordyceps militaris (Eukaryotes > Fungi > Ascomycetes > Sordariomycetes)
Derived from the reference map by orthology, which does not show that the pathway is active here.

Reaction sequence 1 (genes listed for only part of it):
1. Glycine + NAD+ => ADP-5-ethyl-4-methylthiazole-2-carboxylate. NAD+ + Glycine + [Protein]-L-cysteine <=> ADP-5-ethyl-4-methylthiazole-2-carboxylate + Nicotinamide + [Protein]-dehydroalanine + 3 H2O (R10685, EC 2.4.2.60). Catalysed by cysteine-dependent adenosine diphosphate thiazole synthase: CCM_01639.
2. ADP-5-ethyl-4-methylthiazole-2-carboxylate => 2-(2-Carboxy-4-methylthiazol-5-yl)ethyl phosphate. Reaction R10711. No gene is listed for this step.
3. New starting compound: Pyridoxal phosphate => 4-Amino-2-methyl-5-(phosphooxymethyl)pyrimidine. Pyridoxal phosphate + L-Histidine <=> 4-Amino-2-methyl-5-(phosphooxymethyl)pyrimidine (R10686). Catalysed by pyrimidine precursor biosynthesis enzyme: CCM_05035.
4. 4-Amino-2-methyl-5-(phosphooxymethyl)pyrimidine => 4-Amino-5-hydroxymethyl-2-methylpyrimidine diphosphate. ATP + 4-Amino-2-methyl-5-(phosphooxymethyl)pyrimidine <=> ADP + 4-Amino-5-hydroxymethyl-2-methylpyrimidine diphosphate (R04509, EC 2.7.4.7). Catalysed by hydroxymethylpyrimidine/phosphomethylpyrimidine kinase / thiaminase: CCM_09434.
5. 4-Amino-5-hydroxymethyl-2-methylpyrimidine diphosphate + 2-(2-Carboxy-4-methylthiazol-5-yl)ethyl phosphate => Thiamin monophosphate. 4-Amino-5-hydroxymethyl-2-methylpyrimidine diphosphate + 2-(2-Carboxy-4-methylthiazol-5-yl)ethyl phosphate <=> Thiamin monophosphate + Diphosphate + CO2 (R10712, EC 2.5.1.3). Catalysed by thiamine-phosphate diphosphorylase / hydroxyethylthiazole kinase: CCM_01506.
6. Thiamin monophosphate => Thiamine. Thiamin monophosphate + H2O <=> Thiamine + Orthophosphate (R02135, EC 3.1.3.1, 3.1.3.2). Catalysed by alkaline phosphatase: CCM_09478, CCM_03826; acid phosphatase: CCM_07556, CCM_07965; low molecular weight phosphotyrosine protein phosphatase: CCM_09635.
7. Thiamine => Thiamin diphosphate. ATP + Thiamine <=> AMP + Thiamin diphosphate (R00619, EC 2.7.6.2). Catalysed by thiamine pyrophosphokinase: CCM_02875.

Further reactions:
- 5-(2-Hydroxyethyl)-4-methylthiazole => 4-Methyl-5-(2-phosphooxyethyl)thiazole. ATP + 5-(2-Hydroxyethyl)-4-methylthiazole <=> ADP + 4-Methyl-5-(2-phosphooxyethyl)thiazole (R04448, EC 2.7.1.50). Catalysed by thiamine-phosphate diphosphorylase / hydroxyethylthiazole kinase: CCM_01506.
- 4-Amino-5-hydroxymethyl-2-methylpyrimidine => 4-Amino-2-methyl-5-(phosphooxymethyl)pyrimidine. ATP + 4-Amino-5-hydroxymethyl-2-methylpyrimidine <=> ADP + 4-Amino-2-methyl-5-(phosphooxymethyl)pyrimidine (R03471, EC 2.7.1.49). Catalysed by hydroxymethylpyrimidine/phosphomethylpyrimidine kinase / thiaminase: CCM_09434.
- 4-Amino-5-hydroxymethyl-2-methylpyrimidine diphosphate + 4-Methyl-5-(2-phosphooxyethyl)thiazole => Thiamin monophosphate. 4-Amino-5-hydroxymethyl-2-methylpyrimidine diphosphate + 4-Methyl-5-(2-phosphooxyethyl)thiazole <=> Diphosphate + Thiamin monophosphate (R03223, EC 2.5.1.3). Catalysed by thiamine-phosphate diphosphorylase / hydroxyethylthiazole kinase: CCM_01506.
- Thiamin diphosphate => Thiamin triphosphate. Thiamin diphosphate + ADP <=> Thiamin triphosphate + AMP (R11319, EC 2.7.4.3). Catalysed by adenylate kinase: CCM_07479.
- Thiamine => 4-Amino-5-hydroxymethyl-2-methylpyrimidine + 5-(2-Hydroxyethyl)-4-methylthiazole. Thiamine + H2O <=> 4-Amino-5-hydroxymethyl-2-methylpyrimidine + 5-(2-Hydroxyethyl)-4-methylthiazole + H+ (R02133, EC 3.5.99.2). Catalysed by hydroxymethylpyrimidine/phosphomethylpyrimidine kinase / thiaminase: CCM_09434.
- 4-Amino-5-aminomethyl-2-methylpyrimidine => 4-Amino-5-hydroxymethyl-2-methylpyrimidine. 4-Amino-5-aminomethyl-2-methylpyrimidine + H2O <=> 4-Amino-5-hydroxymethyl-2-methylpyrimidine + Ammonia (R09993, EC 3.5.99.2). Catalysed by hydroxymethylpyrimidine/phosphomethylpyrimidine kinase / thiaminase: CCM_09434.
- [Enzyme]-cysteine + L-Cysteine => [Enzyme]-S-sulfanylcysteine. [Enzyme]-cysteine + L-Cysteine <=> [Enzyme]-S-sulfanylcysteine + L-Alanine (R07460, EC 2.8.1.7). Catalysed by cysteine desulfurase: CCM_08125.

Name of this pathway: Thiamine metabolism - Cordyceps militaris
KEGG pathway cmt00730
Class: Metabolism > Metabolism of cofactors and vitamins

Modules complete in this genome:
- Thiamine biosynthesis, pyridoxal-5P => TMP/thiamine/TPP (M00898)
